Organism: Allobosea lathyri. Proteins placed by automatic annotation (unreviewed entries).

Sub-pathway: chorismate from D-erythrose 4-phosphate and phosphoenolpyruvate
Step 2 of 7: 3-dehydroquinate synthase (EC 4.2.3.4). Genes: aroB (SAMN04488115_1126, A0A1H6CS60)
  7-phospho-2-dehydro-3-deoxy-D-arabino-heptonate = 3-dehydroquinate + phosphate [RHEA:21968]
Step 3 of 7: 3-dehydroquinate dehydratase (EC 4.2.1.10). Genes: aroQ (SAMN04488115_102228, A0A1H5VAD1), aroQ (SAMN04488115_11766, A0A1H6D7M3), aroQ (SAMN04488115_11770, A0A1H6D8Q5)
  3-dehydroquinate = 3-dehydroshikimate + H2O [RHEA:21096]
Step 4 of 7: shikimate dehydrogenase (NADP(+)) (EC 1.1.1.25). Genes: SAMN04488115_104261 (A0A1H5Z4K8), aroE (SAMN04488115_105367, A0A1H6AEQ7)
  shikimate + NADP(+) = 3-dehydroshikimate + NADPH + H(+) [RHEA:17737]
Step 5 of 7: shikimate kinase (EC 2.7.1.71). Genes: aroK (SAMN04488115_1127, A0A1H6CR64)
  shikimate + ATP = 3-phosphoshikimate + ADP + H(+) [RHEA:13121]
Step 6 of 7: 3-phosphoshikimate 1-carboxyvinyltransferase (EC 2.5.1.19). Genes: aroA (SAMN04488115_105181, A0A1H6A2I7), aroA (SAMN04488115_11045, A0A1H6CF31)
  3-phosphoshikimate + phosphoenolpyruvate = 5-O-(1-carboxyvinyl)-3-phosphoshikimate + phosphate [RHEA:21256]
Step 7 of 7: chorismate synthase (EC 4.2.3.5). Genes: aroC (SAMN04488115_107341, A0A1H6BLE0)
  5-O-(1-carboxyvinyl)-3-phosphoshikimate = chorismate + phosphate [RHEA:21020]

Pathway: chorismate biosynthesis (metabolic intermediate biosynthesis) in Allobosea lathyri.
